Organism: Mus musculus (translated from human by orthology)
Modification: methylation

Substrates and sites (the sources may list a subunit or partner of the modifying enzyme):
1. Vcp: Lys315 [SIGNOR; PMID 29719249]

Enzyme: Mettl21c
Protein name: Protein-lysine methyltransferase METTL21C